Energy Metabolism in Marinobacterium stanieri DSM 7027
Subsystem of EMBL GEMs Marinobacterium stanieri DSM 7027, a genome-scale metabolic model of Marinobacterium stanieri DSM 7027. It holds 3 reactions and 1 gene.
The model file names no subsystems; reactions are grouped by the subsystem or pathway that their identifiers have in BiGG, VMH, KEGG or MetaCyc, so a group may be only a fragment of its pathway.

1. Flavodoxin : nadp reductase
   2 Flavodoxin reduced + H+ + Nicotinamide adenine dinucleotide - reduced + 2 Nicotinamide adenine dinucleotide phosphate ⇌ 2 Flavodoxin semi oxidized + Nicotinamide adenine dinucleotide + 2 Nicotinamide adenine dinucleotide phosphate - reduced  (cytosol)

2. Cytochrome b Cytochrome c electron transfer
   Ferrocytochrome c C42H53FeN8O6S2 + Ferricytochrome c ⇌ Ferricytochrome b + Ferrocytochrome C  (cytosol)
   Genes: WP_076464049.1

3. Cytochrome b Menaquinone oxidoreductase
   Menaquinol 8 [cytosol] + 2 Ferricytochrome b [cytosol] → Menaquinone 8 [cytosol] + 2 H+ [periplasm] + 2 Ferrocytochrome c C42H53FeN8O6S2 [cytosol]